A KEGG organism pathway
Organism: Thermobaculum terrenum (Prokaryotes > Bacteria > Chloroflexota > Thermobaculum)
The steps and any description are KEGG's general ones. This genome's genes are matched to them by orthology.

Reactions:
* 1D-myo-Inositol 3-phosphate => myo-Inositol. 1D-myo-Inositol 3-phosphate + H2O <=> myo-Inositol + Orthophosphate (R01187, EC 3.1.3.25). Catalysed by myo-inositol-1(or 4)-monophosphatase: Tter_0603, Tter_1219, Tter_2372.
* Inositol 1-phosphate => myo-Inositol. Inositol 1-phosphate + H2O <=> myo-Inositol + Orthophosphate (R01185, EC 3.1.3.25). Catalysed by myo-inositol-1(or 4)-monophosphatase: Tter_0603, Tter_1219, Tter_2372.
* myo-Inositol <=> 2,4,6/3,5-Pentahydroxycyclohexanone. myo-Inositol + NAD+ <=> 2,4,6/3,5-Pentahydroxycyclohexanone + NADH + H+ (R01183, EC 1.1.1.18). Catalysed by myo-inositol 2-dehydrogenase / D-chiro-inositol 1-dehydrogenase: Tter_1523, Tter_1526.
* 2,4,6/3,5-Pentahydroxycyclohexanone <=> 3D-3,5/4-Trihydroxycyclohexane-1,2-dione. 2,4,6/3,5-Pentahydroxycyclohexanone <=> 3D-3,5/4-Trihydroxycyclohexane-1,2-dione + H2O (R02782, EC 4.2.1.44). Catalysed by inosose dehydratase: Tter_0273, Tter_1521.
* 3D-3,5/4-Trihydroxycyclohexane-1,2-dione => 5-Deoxy-D-glucuronate. 3D-3,5/4-Trihydroxycyclohexane-1,2-dione + H2O <=> 5-Deoxy-D-glucuronate (R08603, EC 3.7.1.22). Catalysed by 3D-(3,5/4)-trihydroxycyclohexane-1,2-dione acylhydrolase (decyclizing): Tter_1524.
* 5-Deoxy-D-glucuronate <=> 2-Deoxy-5-keto-D-gluconic acid (R08503, EC 5.3.1.30). Catalysed by 5-deoxy-glucuronate isomerase: Tter_1525.
* Glycerone phosphate => D-Glyceraldehyde 3-phosphate. D-Glyceraldehyde 3-phosphate <=> Glycerone phosphate (R01015, EC 5.3.1.1). Catalysed by triosephosphate isomerase (TIM): Tter_0915.
* 1D-myo-Inositol 3-phosphate => CDP-1L-myo-inositol. CTP + 1D-myo-Inositol 3-phosphate <=> Diphosphate + CDP-1L-myo-inositol (R09669, EC 2.7.7.74). Catalysed by 1L-myo-inositol 1-phosphate cytidylyltransferase / CDP-L-myo-inositol myo-inositolphosphotransferase: Tter_0472.
* CDP-1L-myo-inositol + 1D-myo-Inositol 3-phosphate => Bis(1L-myo-inositol)-3,1'-phosphate 1-phosphate. CDP-1L-myo-inositol + 1D-myo-Inositol 3-phosphate <=> CMP + Bis(1L-myo-inositol)-3,1'-phosphate 1-phosphate (R09670, EC 2.7.8.34). Catalysed by 1L-myo-inositol 1-phosphate cytidylyltransferase / CDP-L-myo-inositol myo-inositolphosphotransferase: Tter_0472.
* myo-Inositol 4-phosphate => myo-Inositol. myo-Inositol 4-phosphate + H2O <=> myo-Inositol + Orthophosphate (R01186, EC 3.1.3.25). Catalysed by myo-inositol-1(or 4)-monophosphatase: Tter_0603, Tter_1219, Tter_2372.
* D-Glucose 6-phosphate <=> 1D-myo-Inositol 3-phosphate (R07324, EC 5.5.1.4). Catalysed by myo-inositol-1-phosphate synthase: Tter_0394.
* 1D-chiro-Inositol <=> 1-Keto-D-chiro-inositol. 1D-chiro-Inositol + NAD+ <=> 1-Keto-D-chiro-inositol + NADH + H+ (R09951, EC 1.1.1.369). Catalysed by myo-inositol 2-dehydrogenase / D-chiro-inositol 1-dehydrogenase: Tter_1523, Tter_1526.

Name of this pathway: Inositol phosphate metabolism - Thermobaculum terrenum
KEGG pathway ttr00562
Class: Metabolism > Carbohydrate metabolism
